Acetyl-CoA biosynthesis in Methylomusa anaerophila

Class: Metabolic intermediate biosynthesis. Proteins placed by automatic annotation (unreviewed entries).

Sub-pathway: acetyl-CoA from acetate
Step 1 of 2: acetate kinase (EC 2.7.2.1). Genes: ackA (MAMMFC1_03946, A0A348AQ89)
  acetate + ATP = acetyl phosphate + ADP [RHEA:11352]
